A KEGG organism pathway
Organism: Zygosaccharomyces rouxii (Eukaryotes > Fungi > Ascomycetes > Saccharomycetes)
Derived from the reference map by orthology, which does not show that the pathway is active here.

## Reaction sequence 1 (genes listed for only part of it)
1. L-Aspartate => 4-Phospho-L-aspartate. ATP + L-Aspartate <=> ADP + 4-Phospho-L-aspartate (R00480, EC 2.7.2.4). Catalysed by aspartate kinase: ZYRO0D16632g.
2. 4-Phospho-L-aspartate => L-Aspartate 4-semialdehyde. L-Aspartate 4-semialdehyde + Orthophosphate + NADP+ <=> 4-Phospho-L-aspartate + NADPH + H+ (R02291, EC 1.2.1.11). Catalysed by aspartate-semialdehyde dehydrogenase: ZYRO0F13750g.
3. L-Aspartate 4-semialdehyde <=> L-Homoserine. L-Homoserine + NAD+ <=> L-Aspartate 4-semialdehyde + NADH + H+ (R01773, EC 1.1.1.3). Catalysed by homoserine dehydrogenase: ZYRO0B08756g. Alternatively: L-Homoserine + NADP+ <=> L-Aspartate 4-semialdehyde + NADPH + H+ (R01775, EC 1.1.1.3). Catalysed by homoserine dehydrogenase: ZYRO0B08756g.
4. L-Homoserine <=> O-Succinyl-L-homoserine. Succinyl-CoA + L-Homoserine <=> CoA + O-Succinyl-L-homoserine (R01777, EC 2.3.1.46). Catalysed by homoserine O-acetyltransferase/O-succinyltransferase: ZYRO0F17028g.
5. O-Succinyl-L-homoserine => L-Cystathionine. O-Succinyl-L-homoserine + L-Cysteine <=> L-Cystathionine + Succinate (R03260, EC 2.5.1.48). Catalysed by cystathionine gamma-synthase: ZYRO0B08338g.
6. From the product of step 3: L-Homoserine => O-Phospho-L-homoserine. ATP + L-Homoserine <=> ADP + O-Phospho-L-homoserine (R01771, EC 2.7.1.39). Catalysed by homoserine kinase: ZYRO0G15994g.
7. O-Phospho-L-homoserine => L-Cystathionine. Reaction R13363. No gene is listed for this step.
8. L-Cystathionine => L-Homocysteine. L-Cystathionine + H2O <=> L-Homocysteine + Ammonia + Pyruvate (R01286, EC 4.4.1.13). Catalysed by cysteine-S-conjugate beta-lyase: ZYRO0G19162g.
9. L-Homocysteine => L-Methionine. 5-Methyltetrahydropteroyltri-L-glutamate + L-Homocysteine <=> Tetrahydropteroyltri-L-glutamate + L-Methionine (R04405, EC 2.1.1.14). Catalysed by 5-methyltetrahydropteroyltriglutamate--homocysteine methyltransferase: ZYRO0B03036g.

## Reaction sequence 2 (genes listed for only part of it)
1. L-Methionine => S-Adenosyl-L-methionine. Orthophosphate + Diphosphate + S-Adenosyl-L-methionine <=> ATP + L-Methionine + H2O (R00177, EC 2.5.1.6). Catalysed by S-adenosylmethionine synthetase: ZYRO0F17248g.
2. S-Adenosyl-L-methionine => S-Adenosylmethioninamine. S-Adenosyl-L-methionine + H+ <=> S-Adenosylmethioninamine + CO2 (R00178, EC 4.1.1.50). Catalysed by S-adenosylmethionine decarboxylase: ZYRO0F12804g.
3. S-Adenosylmethioninamine => 5'-Methylthioadenosine. S-Adenosylmethioninamine + Putrescine <=> 5'-Methylthioadenosine + Spermidine (R01920, EC 2.5.1.16). Catalysed by spermidine synthase: ZYRO0C16412g.
4. 5'-Methylthioadenosine => 5-Methylthio-D-ribose. Reaction R01401. No gene is listed for this step.
5. 5-Methylthio-D-ribose => S-Methyl-5-thio-D-ribose 1-phosphate. Reaction R04143. No gene is listed for this step.
- Alternative to steps 4-5: 5'-Methylthioadenosine => S-Methyl-5-thio-D-ribose 1-phosphate. 5'-Methylthioadenosine + Orthophosphate <=> Adenine + S-Methyl-5-thio-D-ribose 1-phosphate (R01402, EC 2.4.2.28). Catalysed by 5'-methylthioadenosine phosphorylase: ZYRO0B10384g.
6. S-Methyl-5-thio-D-ribose 1-phosphate <=> S-Methyl-5-thio-D-ribulose 1-phosphate (R04420, EC 5.3.1.23). Catalysed by methylthioribose-1-phosphate isomerase: ZYRO0C12936g.
7. S-Methyl-5-thio-D-ribulose 1-phosphate => 2,3-Diketo-5-methylthiopentyl-1-phosphate. S-Methyl-5-thio-D-ribulose 1-phosphate <=> 2,3-Diketo-5-methylthiopentyl-1-phosphate + H2O (R07392, EC 4.2.1.109). Catalysed by methylthioribulose-1-phosphate dehydratase: ZYRO0G11440g.
8. 2,3-Diketo-5-methylthiopentyl-1-phosphate => 2-Hydroxy-3-keto-5-methylthiopentenyl-1-phosphate. Reaction R07393. No gene is listed for this step.
9. 2-Hydroxy-3-keto-5-methylthiopentenyl-1-phosphate => 1,2-Dihydroxy-5-(methylthio)pent-1-en-3-one. Reaction R07394. No gene is listed for this step.
- Alternative to steps 8-9: 2,3-Diketo-5-methylthiopentyl-1-phosphate => 1,2-Dihydroxy-5-(methylthio)pent-1-en-3-one. 2,3-Diketo-5-methylthiopentyl-1-phosphate + H2O <=> 1,2-Dihydroxy-5-(methylthio)pent-1-en-3-one + Orthophosphate (R07395, EC 3.1.3.77). Catalysed by enolase-phosphatase E1: ZYRO0F05236g.
10. 1,2-Dihydroxy-5-(methylthio)pent-1-en-3-one => 4-Methylthio-2-oxobutanoic acid. 1,2-Dihydroxy-5-(methylthio)pent-1-en-3-one + Oxygen <=> 4-Methylthio-2-oxobutanoic acid + Formate (R07364, EC 1.13.11.54). Catalysed by 1,2-dihydroxy-3-keto-5-methylthiopentene dioxygenase: ZYRO0G01276g.
11. 4-Methylthio-2-oxobutanoic acid => L-Methionine. Reaction R07396 or R12507. No gene is listed for this step.

## Reaction sequence 3
1. L-Serine + L-Homocysteine => L-Cystathionine. L-Serine + L-Homocysteine <=> L-Cystathionine + H2O (R01290, EC 4.2.1.22). Catalysed by cystathionine beta-synthase: ZYRO0G07128g.
2. L-Cystathionine <=> L-Cysteine. L-Cystathionine + H2O <=> L-Cysteine + Ammonia + 2-Oxobutanoate (R01001, EC 4.4.1.1). Catalysed by cystathionine gamma-lyase: ZYRO0D05742g.

## Further reactions
- S-Adenosyl-L-homocysteine => L-Homocysteine. S-Adenosyl-L-homocysteine + H2O <=> Adenosine + L-Homocysteine (R00192, EC 3.13.2.1). Catalysed by adenosylhomocysteinase: ZYRO0E09042g.
- O-Acetyl-L-serine + Hydrogen sulfide => L-Cysteine. O-Acetyl-L-serine + Hydrogen sulfide <=> L-Cysteine + Acetate (R00897, EC 2.5.1.47). Catalysed by cysteine synthase: ZYRO0G11198g, ZYRO0G20834g; O-acetylhomoserine/O-acetylserine sulfhydrylase: ZYRO0G22198g.
- S-Adenosylmethioninamine => 5'-Methylthioadenosine. S-Adenosylmethioninamine + Spermidine <=> 5'-Methylthioadenosine + Spermine (R02869, EC 2.5.1.22). Catalysed by spermine synthase: ZYRO0F14124g.
- 1,2-Dihydroxy-5-(methylthio)pent-1-en-3-one => 3-(Methylthio)propanoate. 1,2-Dihydroxy-5-(methylthio)pent-1-en-3-one + Oxygen <=> 3-(Methylthio)propanoate + Formate + CO (R07363, EC 1.13.11.53). Catalysed by 1,2-dihydroxy-3-keto-5-methylthiopentene dioxygenase: ZYRO0G01276g.
- L-Homocysteine => L-Methionine. S-Methyl-L-methionine + L-Homocysteine <=> 2 L-Methionine (R11063, EC 2.1.1.10). Catalysed by homocysteine S-methyltransferase: ZYRO0G14212g.
- L-Homoserine => O-Acetyl-L-homoserine. Acetyl-CoA + L-Homoserine <=> CoA + O-Acetyl-L-homoserine (R01776, EC 2.3.1.31). Catalysed by homoserine O-acetyltransferase/O-succinyltransferase: ZYRO0F17028g.
- O-Acetyl-L-homoserine => L-Homocysteine. O-Acetyl-L-homoserine + Thiosulfate + Thioredoxin + H+ <=> L-Homocysteine + Sulfite + Thioredoxin disulfide + Acetate (R02026). Catalysed by cystathionine gamma-synthase: ZYRO0B08338g.
- O-Acetyl-L-homoserine => L-Cystathionine. O-Acetyl-L-homoserine + L-Cysteine <=> L-Cystathionine + Acetate (R03217, EC 2.5.1.48). Catalysed by cystathionine gamma-synthase: ZYRO0B08338g.
- O-Succinyl-L-homoserine => 2-Oxobutanoate. O-Succinyl-L-homoserine + H2O <=> 2-Oxobutanoate + Succinate + Ammonia (R00999, EC 2.5.1.48). Catalysed by cystathionine gamma-synthase: ZYRO0B08338g.
- 2-Oxobutanoate <=> (S)-2-Aminobutanoate. (S)-2-Aminobutanoate + 2-Oxoglutarate <=> 2-Oxobutanoate + L-Glutamate (R10991, EC 2.6.1.42). Catalysed by branched-chain amino acid aminotransferase: ZYRO0G00396g.
- (S)-2-Aminobutanoate => gamma-L-Glutamyl-L-2-aminobutyrate. ATP + L-Glutamate + (S)-2-Aminobutanoate <=> ADP + Orthophosphate + gamma-L-Glutamyl-L-2-aminobutyrate (R10993, EC 6.3.2.2). Catalysed by glutamate---cysteine ligase catalytic subunit: ZYRO0F01936g.
- gamma-L-Glutamyl-L-2-aminobutyrate => Ophthalmate. ATP + gamma-L-Glutamyl-L-2-aminobutyrate + Glycine <=> ADP + Orthophosphate + Ophthalmate (R10994, EC 6.3.2.3). Catalysed by glutathione synthase: ZYRO0D05390g.
- O-Succinyl-L-homoserine => L-Homocysteine. O-Succinyl-L-homoserine + Hydrogen sulfide <=> L-Homocysteine + Succinate (R01288, EC 2.5.1.48). Catalysed by cystathionine gamma-synthase: ZYRO0B08338g.
- L-Cysteine <=> Pyruvate. L-Cysteine + H2O <=> Hydrogen sulfide + Pyruvate + Ammonia (R00782, EC 4.4.1.1, 4.4.1.13). Catalysed by cystathionine gamma-lyase: ZYRO0D05742g; cysteine-S-conjugate beta-lyase: ZYRO0G19162g.
- 3-Sulfino-L-alanine => 3-Sulfinylpyruvate. 3-Sulfino-L-alanine + 2-Oxoglutarate <=> 3-Sulfinylpyruvate + L-Glutamate (R02619, EC 2.6.1.1). Catalysed by aspartate aminotransferase, cytoplasmic: ZYRO0B09350g; aspartate aminotransferase, mitochondrial: ZYRO0G03278g.
- Mercaptopyruvate => Pyruvate. Mercaptopyruvate + Thioredoxin <=> Hydrogen sulfide + Pyruvate + Thioredoxin disulfide (R03105, EC 2.8.1.2). Catalysed by thiosulfate/3-mercaptopyruvate sulfurtransferase: ZYRO0F07700g.
- L-Cysteine <=> Mercaptopyruvate. L-Cysteine + 2-Oxoglutarate <=> Mercaptopyruvate + Glutamate (R00896, EC 2.6.1.1). Catalysed by aspartate aminotransferase, cytoplasmic: ZYRO0B09350g; aspartate aminotransferase, mitochondrial: ZYRO0G03278g.
- L-Cysteate <=> 3-Sulfopyruvate. L-Cysteate + 2-Oxoglutarate <=> 3-Sulfopyruvate + L-Glutamate (R02433, EC 2.6.1.1). Catalysed by aspartate aminotransferase, cytoplasmic: ZYRO0B09350g; aspartate aminotransferase, mitochondrial: ZYRO0G03278g.
- L-Cystine => Thiocysteine. L-Cystine + H2O <=> Pyruvate + Ammonia + Thiocysteine (R02408, EC 4.4.1.1, 4.4.1.13). Catalysed by cystathionine gamma-lyase: ZYRO0D05742g; cysteine-S-conjugate beta-lyase: ZYRO0G19162g.
- L-Serine => Dehydroalanine. L-Serine <=> Dehydroalanine + H2O (R00590, EC 4.3.1.17). Catalysed by L-serine/L-threonine ammonia-lyase: ZYRO0F15774g, ZYRO0F18524g.
- O-Phospho-L-serine <=> 3-Phosphonooxypyruvate. O-Phospho-L-serine + 2-Oxoglutarate <=> 3-Phosphonooxypyruvate + L-Glutamate (R04173, EC 2.6.1.52). Catalysed by phosphoserine aminotransferase: ZYRO0D14652g.
- 3-Phosphonooxypyruvate <=> 3-Phospho-D-glycerate. 3-Phospho-D-glycerate + NAD+ <=> 3-Phosphonooxypyruvate + NADH + H+ (R01513, EC 1.1.1.95). Catalysed by D-3-phosphoglycerate dehydrogenase / 2-oxoglutarate reductase: ZYRO0C08932g.
- O-Phospho-L-serine => L-Cysteine. O-Phospho-L-serine + Hydrogen sulfide <=> L-Cysteine + Orthophosphate (R07274, EC 2.5.1.47). Catalysed by cysteine synthase: ZYRO0G11198g, ZYRO0G20834g.
- L-Methionine S-oxide => L-Methionine. L-Methionine + Thioredoxin disulfide + H2O <=> L-Methionine S-oxide + Thioredoxin (R02025, EC 1.8.4.14). Catalysed by L-methionine (R)-S-oxide reductase: ZYRO0C14476g.
- (2R)-3-Sulfolactate <=> 3-Sulfopyruvate. (2R)-3-Sulfolactate + NAD+ <=> 3-Sulfopyruvate + NADH + H+ (R07136, EC 1.1.1.37). Catalysed by malate dehydrogenase: ZYRO0A08470g, ZYRO0C02684g, ZYRO0E00880g.

## Other genes on the map
- ZYRO0C06028g: bifunctional 2-aminoadipate transaminase/aromatic-amino-acid:2-oxoglutarate transaminase [K00838; EC 2.6.1.57, 2.6.1.39, 2.6.1.27, 2.6.1.5]

Name of this pathway: Cysteine and methionine metabolism - Zygosaccharomyces rouxii
KEGG pathway zro00270
Class: Metabolism > Amino acid metabolism

## Modules complete in this genome
- Methionine salvage pathway (M00034)
- Cysteine biosynthesis, homocysteine + serine => cysteine (M00338)
- Methionine biosynthesis, aspartate => homoserine => methionine (M00017)
